Protein modification > phosphorylation > protein serine/threonine phosphatase superfamily > PPM/PP2C Mn/Mg-dependent phosphatase families > clade G phosphatase (DBP)
Lolium perenne, MapMan bin assignment (PLAZA 5.0)

Identifier: 18.4.25.2.7
Parent bin: Protein modification > phosphorylation > protein serine/threonine phosphatase superfamily > PPM/PP2C Mn/Mg-dependent phosphatase families

Genes assigned to this bin (3):
- V3.Lp_chr1_0G10422
- V3.Lp_chr7_0.1G8946
- V3.Lp_chr6_0G18832
